DTTP biosynthesis in Natrinema pellirubrum DSM 15624

Class: Pyrimidine metabolism. Proteins placed by automatic annotation (unreviewed entries).

Member: thymidylate synthase (EC 2.1.1.45). Genes: thyA (C488_11594, L0JM34)
  dUMP + (6R)-5,10-methylene-5,6,7,8-tetrahydrofolate = 7,8-dihydrofolate + dTMP [RHEA:12104]
